Organism: Vibrio alginolyticus NBRC 15630 = ATCC 17749. Proteins placed by automatic annotation (unreviewed entries).

Sub-pathway: L-cysteine from L-serine
Step 1 of 2: serine O-acetyltransferase (EC 2.3.1.30). Genes: N646_1923 (A0A2I3CC76)
  L-serine + acetyl-CoA = O-acetyl-L-serine + CoA [RHEA:24560]
Step 2 of 2: cysteine synthase (EC 2.5.1.47). Genes: N646_2942 (A0A2I3CFY9)
  O-acetyl-L-serine + hydrogen sulfide = L-cysteine + acetate [RHEA:14829]

Pathway: L-cysteine biosynthesis (amino-acid biosynthesis) in Vibrio alginolyticus NBRC 15630 = ATCC 17749.
